A KEGG organism pathway
Organism: Streptomyces ficellus (Prokaryotes > Bacteria > Actinomycetota > Streptomyces)
Projected from a reference pathway through KEGG orthologs, so not all of it need apply to this organism.

Genes
* secY (EIZ62_12910): preprotein translocase subunit SecY [K03076]
* secE (EIZ62_13160): preprotein translocase subunit SecE [K03073]
* secG (EIZ62_25475): preprotein translocase subunit SecG [K03075]
* secD (EIZ62_27655): protein translocase subunit SecD [K03072]
* secF (EIZ62_27660): protein translocase subunit SecF [K03074]
* secD (EIZ62_29610): protein translocase subunit SecD [K12257]
* yajC (EIZ62_27650): preprotein translocase subunit YajC [K03210]
* yidC (EIZ62_16245): membrane protein insertase YidC [K03217]
* EIZ62_21060: YidC/Oxa1 family membrane protein insertase [K03217]
* secA (EIZ62_20380): preprotein translocase subunit SecA [K03070; EC 7.4.2.8]
* EIZ62_08435: signal recognition particle protein [K03106; EC 3.6.5.4]
* ffs (EIZ62_16990): signal recognition particle sRNA small type [K01983]
* ftsY (EIZ62_08465): signal recognition particle-docking protein FtsY [K03110]
* EIZ62_24470: ArsA family ATPase [K01551; EC 7.3.2.7, 7.3.-.-]
* tatA (EIZ62_27085): twin-arginine translocase TatA/TatE family subunit [K03116]
* EIZ62_11065: Sec-independent protein translocase subunit TatB [K03117]
* tatC (EIZ62_27090): twin-arginine translocase subunit TatC [K03118]
* lepB (EIZ62_08375): signal peptidase I [K03100; EC 3.4.21.89]
* lepB (EIZ62_08380): signal peptidase I [K03100; EC 3.4.21.89]
* lepB (EIZ62_08385): signal peptidase I [K03100; EC 3.4.21.89]
* lepB (EIZ62_08390): signal peptidase I [K03100; EC 3.4.21.89]
* EIZ62_24760: signal peptidase II [K03101; EC 3.4.23.36]

This pathway is Protein export - Streptomyces ficellus.
KEGG pathway sfic03060
Class: Genetic Information Processing > Folding, sorting and degradation
